A KEGG organism pathway
Organism: Plasmodium falciparum 3D7 (Eukaryotes > Protists > Alveolates > Apicomplexans)
The steps and any description are KEGG's general ones. This genome's genes are matched to them by orthology.

Reactions
  FMN => FAD. ATP + FMN <=> Diphosphate + FAD (R00161, EC 2.7.7.2). Catalysed by FAD synthetase: PF3D7_1015000.
  FMN => Riboflavin. FMN + H2O <=> Riboflavin + Orthophosphate (R00548, EC 3.1.3.2). Catalysed by tartrate-resistant acid phosphatase type 5: PF3D7_0918000.
  Prenol => Dimethylallyl phosphate. Prenol + ATP <=> Dimethylallyl phosphate + ADP (R12897, EC 2.7.1.-). Catalysed by hydroxyethylthiazole kinase: PF3D7_1239600.

Compounds on the reference map, across all species
FAD; GTP; FMN; D-Ribulose 5-phosphate; Dimethylallyl diphosphate; Riboflavin; Ribitol; Reduced riboflavin; 5-Amino-6-(5'-phosphoribosylamino)uracil; 2,5-Diamino-6-(5-phospho-D-ribosylamino)pyrimidin-4(3H)-one; FADH2; Prenol; Lumichrome; Reduced FMN; Dimethylbenzimidazole; 6,7-Dimethyl-8-(D-ribityl)lumazine; 5-Amino-6-(5'-phospho-D-ribitylamino)uracil; 5-Amino-6-(1-D-ribitylamino)uracil; 7-Hydroxy-6-methyl-8-ribityllumazine; L-3,4-Dihydroxybutan-2-one 4-phosphate; 2-Amino-5-formylamino-6-(5-phospho-D-ribosylamino)pyrimidin-4(3H)-one; 2,5-Diamino-6-(5-phospho-D-ribitylamino)pyrimidin-4(3H)-one; Dimethylallyl phosphate; Prenylated FMNH2

Name of this pathway: Riboflavin metabolism - Plasmodium falciparum 3D7
KEGG pathway pfa00740
Class: Metabolism > Metabolism of cofactors and vitamins

Related pathways
  Pentose phosphate pathway; Pentose and glucuronate interconversions; Purine metabolism; Porphyrin metabolism; Terpenoid backbone biosynthesis

References
  Vitreschak AG et al. Regulation of riboflavin biosynthesis and transport genes in bacteria by transcriptional and translational attenuation. Nucleic Acids Res 30:3141-51 (2002) doi:10.1093/nar/30.14.3141
  Fischer M et al. Biosynthesis of riboflavin: 6,7-dimethyl-8-ribityllumazine synthase of Schizosaccharomyces pombe. Eur J Biochem 269:519-26 (2002) doi:10.1046/j.0014-2956.2001.02674.x
  Haase I et al. Temperature-dependent presteady state kinetics of lumazine synthase from the hyperthermophilic eubacterium Aquifex aeolicus. J Biol Chem 278:37909-15 (2003) doi:10.1074/jbc.M303090200
  Fischer M et al. Structures and reaction mechanisms of riboflavin synthases of eubacterial and archaeal origin. Biochem Soc Trans 33:780-4 (2005) doi:10.1042/BST0330780
